One subsystem of 2792977.4 (emmamglass/bacterialvaginosis_interactions), a genome-scale metabolic model of Gardnerella piotii: 4 reactions and 2 genes.
The model file names no subsystems; reactions are grouped by the subsystem or pathway that their identifiers have in BiGG, VMH, KEGG or MetaCyc, so a group may be only a fragment of its pathway.
The model names genes by KEGG entries, such as gvg:HMPREF0421_20336. These are probably homologs, not this organism's own genes.

- Pyridoxol + NADP ⇌ Pyridoxal + NADPH + H+ in the cytosol. PYRIDOXINE-4-DEHYDROGENASE-RXN (EC 1.1.1.65), encoded by gvg:HMPREF0421_20336.
- ATP + Pyridoxal ⇌ ADP + Pyridoxal phosphate + H+ in the cytosol. ATP:pyridoxal 5'-phosphotransferase (EC 2.7.1.35), no gene assigned.
- 4-(Phosphonooxy)-threonine + H2O → 4-Hydroxy-L-threonine + Phosphate in the cytosol. O-Phospho-4-hydroxy-L-threonine phospho-lyase (adding water) (EC 4.2.3.1), encoded by gvh:HMPREF9231_0704.
- L-Glutamine + Glyceraldehyde3-phosphate + D-Ribulose5-phosphate → Pyridoxal phosphate + 3 H2O + Phosphate + L-Glutamate + H+ in the cytosol. Pyridoxal 5-Phosphate Synthase, no gene assigned.

Subsystem: Vitamin B6 metabolism